Pathway: Glyoxylate and dicarboxylate metabolism - Microbacterium azadirachtae
KEGG pathway maza00630
Organism: Microbacterium azadirachtae (Prokaryotes > Bacteria > Actinomycetota > Microbacterium)
The steps and any description are KEGG's general ones. This genome's genes are matched to them by orthology.
Class: Metabolism > Carbohydrate metabolism

Glyoxylate cycle (module M00012, complete in this genome)
(1) Acetyl-CoA + Oxaloacetate <=> Citrate. Citrate + CoA <=> Acetyl-CoA + H2O + Oxaloacetate (R00351, EC 2.3.3.1). Catalysed by citrate synthase: NFX31_05675, NFX31_09120, NFX31_09125.
(2) Citrate <=> cis-Aconitate. Citrate <=> cis-Aconitate + H2O (R01325, EC 4.2.1.3). Catalysed by aconitate hydratase: acnA (NFX31_09130).
(3) cis-Aconitate <=> Isocitrate. Isocitrate <=> cis-Aconitate + H2O (R01900, EC 4.2.1.3). Catalysed by aconitate hydratase: acnA.
(4) Isocitrate => Glyoxylate. Isocitrate <=> Succinate + Glyoxylate (R00479, EC 4.1.3.1). Catalysed by isocitrate/methylisocitrate lyase: NFX31_09565.
(5) Acetyl-CoA + Glyoxylate <=> (S)-Malate. (S)-Malate + CoA <=> Acetyl-CoA + H2O + Glyoxylate (R00472, EC 2.3.3.9). Catalysed by malate synthase: aceB (NFX31_04080), NFX31_15710.
(6) (S)-Malate <=> Oxaloacetate. (S)-Malate + NAD+ <=> Oxaloacetate + NADH + H+ (R00342, EC 1.1.1.37). Catalysed by malate dehydrogenase: NFX31_02015.

Further reactions
- Acetyl-CoA => Acetoacetyl-CoA. 2 Acetyl-CoA <=> CoA + Acetoacetyl-CoA (R00238, EC 2.3.1.9). Catalysed by acetyl-CoA C-acetyltransferase: NFX31_10125.
- Propanoyl-CoA => (S)-Methylmalonyl-CoA. ATP + Propanoyl-CoA + HCO3- <=> ADP + Orthophosphate + (S)-Methylmalonyl-CoA (R01859, EC 6.4.1.3). Catalysed by acetyl-CoA/propionyl-CoA/long-chain acyl-CoA carboxylase, biotin carboxylase, biotin carboxyl carrier protein: NFX31_05125; propionyl-CoA/long-chain acyl-CoA carboxylase carboxyl transferase subunit: NFX31_05160.
- 2-Phosphoglycolate => Glycolate. 2-Phosphoglycolate + H2O <=> Glycolate + Orthophosphate (R01334, EC 3.1.3.18). Catalysed by phosphoglycolate phosphatase: NFX31_08185, NFX31_00290.
- Glycolate + Oxygen <=> Glyoxylate + Hydrogen peroxide (R00475, EC 1.1.3.15). Catalysed by glycolate dehydrogenase FAD-linked subunit: NFX31_04365.
- Glycine => L-Serine. 5,10-Methylenetetrahydrofolate + Glycine + H2O <=> Tetrahydrofolate + L-Serine (R00945, EC 2.1.2.1). Catalysed by glycine hydroxymethyltransferase: NFX31_04395.
- Glycine => Ammonia. Glycine + Tetrahydrofolate + NAD+ <=> 5,10-Methylenetetrahydrofolate + Ammonia + CO2 + NADH + H+ (R01221, EC 1.4.1.27). Catalysed by glycine cleavage system P protein (glycine dehydrogenase): gcvP (NFX31_05605); dihydrolipoyl dehydrogenase: lpdA (NFX31_06690), lpdA (NFX31_09260); glycine cleavage system T protein (aminomethyltransferase): gcvT (NFX31_05595); glycine cleavage system H protein: gcvH (NFX31_05600).
- Glyoxylate => 2-Hydroxy-3-oxopropanoate. 2 Glyoxylate <=> 2-Hydroxy-3-oxopropanoate + CO2 (R00013, EC 4.1.1.47). Catalysed by tartronate-semialdehyde synthase: gcl (NFX31_15840).
- 2-Oxoglutarate + Glyoxylate => 2-Hydroxy-3-oxoadipate. 2-Hydroxy-3-oxoadipate + CO2 <=> 2-Oxoglutarate + Glyoxylate (R00474, EC 2.2.1.5). Catalysed by multifunctional 2-oxoglutarate metabolism enzyme: NFX31_11215.
- Glycolate => Glyoxylate. Glycolate + Acceptor <=> Glyoxylate + Reduced acceptor (R00476, EC 1.1.99.14). Catalysed by glycolate dehydrogenase FAD-linked subunit: NFX31_04365.
- L-Glutamate => L-Glutamine. ATP + L-Glutamate + Ammonia <=> ADP + Orthophosphate + L-Glutamine (R00253, EC 6.3.1.2). Catalysed by glutamine synthetase: NFX31_06410, glnA (NFX31_09295), NFX31_09325.
- Hydroxypyruvate <=> 2-Hydroxy-3-oxopropanoate (R01394, EC 5.3.1.22). Catalysed by hydroxypyruvate isomerase: NFX31_15850.
- D-Glycerate <=> 2-Hydroxy-3-oxopropanoate. D-Glycerate + NAD+ <=> 2-Hydroxy-3-oxopropanoate + NADH + H+ (R01745, EC 1.1.1.60). Catalysed by 2-hydroxy-3-oxopropionate reductase: NFX31_15845.
- D-Glycerate <=> 2-Hydroxy-3-oxopropanoate. D-Glycerate + NADP+ <=> 2-Hydroxy-3-oxopropanoate + NADPH + H+ (R01747, EC 1.1.1.60). Catalysed by 2-hydroxy-3-oxopropionate reductase: NFX31_15845.
- D-Glycerate => 2-Phospho-D-glycerate. D-Glycerate + ATP <=> 2-Phospho-D-glycerate + ADP (R08572, EC 2.7.1.165). Catalysed by glycerate 2-kinase: NFX31_15835.
- Acetate => Acetyl-CoA. ATP + Acetate + CoA <=> AMP + Diphosphate + Acetyl-CoA (R00235, EC 6.2.1.1). Catalysed by acetyl-CoA synthetase: acs (NFX31_12915), NFX31_16655.
- 4-Hydroxy-2-oxoglutarate <=> Pyruvate + Glyoxylate (R00470, EC 4.1.3.42). Catalysed by 2-dehydro-3-deoxyphosphogluconate aldolase / (4S)-4-hydroxy-2-oxoglutarate aldolase: NFX31_00425.
- N-Formylderivatives => Formate. 10-Formyltetrahydrofolate + H2O <=> Formate + Tetrahydrofolate (R00944, EC 3.5.1.10). Catalysed by formyltetrahydrofolate deformylase: purU (NFX31_03515).

Modules complete in this genome
- Glyoxylate cycle (M00012)
- Glycine cleavage system (M00621)
